Acetoin degradation in Corynebacterium poyangense

Class: Ketone degradation. Proteins placed by automatic annotation (unreviewed entries).

Other members. Genes: GP475_00580 (A0A7H0SL66)
